NAD(+) biosynthesis in Pedobacter soli

Class: Cofactor biosynthesis. Proteins placed by automatic annotation (unreviewed entries).

Sub-pathway: iminoaspartate from L-aspartate (oxidase route)
Step 1 of 1: L-aspartate oxidase (EC 1.4.3.16). Genes: SAMN04488024_103336 (A0A1G6QHJ2)
  L-aspartate + O2 = iminosuccinate + H2O2 [RHEA:25876]

Sub-pathway: quinolinate from L-kynurenine
Step 2 of 3: kynureninase (EC 3.7.1.3). Genes: kynU (SAMN04488024_10812, A0A1G6XRS7)
  3-hydroxy-L-kynurenine + H2O = 3-hydroxyanthranilate + L-alanine + H(+) [RHEA:25143]
  L-kynurenine + H2O = anthranilate + L-alanine + H(+) [RHEA:16813]

Sub-pathway: quinolinate from iminoaspartate
Step 1 of 1: quinolinate synthase (EC 2.5.1.72). Genes: nadA (SAMN04488024_103335, A0A1G6QIS5)
  iminosuccinate + dihydroxyacetone phosphate = quinolinate + phosphate + 2 H2O + H(+) [RHEA:25888]

Sub-pathway: nicotinate D-ribonucleotide from quinolinate
Step 1 of 1: nicotinate-nucleotide diphosphorylase (carboxylating) (EC 2.4.2.19). Genes: SAMN04488024_11545 (A0A1G7BID4)
  nicotinate beta-D-ribonucleotide + CO2 + diphosphate = quinolinate + 5-phospho-alpha-D-ribose 1-diphosphate + 2 H(+) [RHEA:12733]

Sub-pathway: deamido-NAD(+) from nicotinate D-ribonucleotide
Step 1 of 1: nicotinate-nucleotide adenylyltransferase (EC 2.7.7.18). Genes: nadD (SAMN04488024_10280, A0A1G6LMF3)
  nicotinate beta-D-ribonucleotide + ATP + H(+) = deamido-NAD(+) + diphosphate [RHEA:22860]

Sub-pathway: NAD(+) from deamido-NAD(+) (L-Gln route)
Step 1 of 1: NAD(+) synthase (glutamine-hydrolyzing) (EC 6.3.5.1). Genes: nadE (SAMN04488024_10573, A0A1G6TQG5)
  deamido-NAD(+) + L-glutamine + ATP + H2O = L-glutamate + AMP + diphosphate + NAD(+) + H(+) [RHEA:24384]
